Organism: Flavobacterium bomense. Proteins placed by automatic annotation (unreviewed entries).

Sub-pathway: UDP from UMP (UMPK route)
Step 1 of 1: UMP kinase (EC 2.7.4.22). Genes: pyrH (EKL98_00810, A0A3S0PKL4)
  UMP + ATP = UDP + ADP [RHEA:24400]

Sub-pathway: CTP from UDP
Step 2 of 2: CTP synthase (glutamine hydrolyzing) (EC 6.3.4.2). Genes: pyrG (EKL98_05040, A0A3S0UZU5)
  UTP + L-glutamine + ATP + H2O = CTP + L-glutamate + ADP + phosphate + 2 H(+) [RHEA:26426]
  L-glutamine + H2O = L-glutamate + NH4(+) [RHEA:15889]
  UTP + NH4(+) + ATP = CTP + ADP + phosphate + 2 H(+) [RHEA:16597]

Pathway: CTP biosynthesis via de novo pathway (pyrimidine metabolism) in Flavobacterium bomense.
